Glycine cleavage in Pontibrevibacter nitratireducens ALG8

Genome GCF_011290545.1 (Alphaproteobacteria); 5 of 5 orthologous groups present.

- GcvP1, Glycine cleavage system protein P (pyridoxal-binding), N-terminal domain (COG0403; EC 1.4.4.2): G8E03_RS01105 (WP_205793170.1, 946 aa)
  N(6)-[(R)-lipoyl]-L-lysyl-[glycine-cleavage complex H protein] + glycine + H(+) = N(6)-[(R)-S(8)-aminomethyldihydrolipoyl]-L-lysyl-[glycine-cleavage complex H protein] + CO2
- GcvP2, Glycine cleavage system protein P (pyridoxal-binding), C-terminal domain (COG1003; EC 1.4.4.2): G8E03_RS01105 (WP_205793170.1, 946 aa)
  N(6)-[(R)-lipoyl]-L-lysyl-[glycine-cleavage complex H protein] + glycine + H(+) = N(6)-[(R)-S(8)-aminomethyldihydrolipoyl]-L-lysyl-[glycine-cleavage complex H protein] + CO2
- GcvT, Glycine cleavage system protein T (aminomethyltransferase) (COG0404; EC 2.1.2.10): G8E03_RS01095 (WP_166187656.1, 361 aa), G8E03_RS07635 (WP_166190357.1, 1007 aa), G8E03_RS14330 (WP_166193371.1, 829 aa)
  N(6)-[(R)-S(8)-aminomethyldihydrolipoyl]-L-lysyl-[protein] + (6S)-5,6,7,8-tetrahydrofolate = N(6)-[(R)-dihydrolipoyl]-L-lysyl-[protein] + (6R)-5,10-methylene-5,6,7,8-tetrahydrofolate + NH4(+)
- GcvH, Glycine cleavage system protein H (lipoate-binding) (COG0509): G8E03_RS01100 (WP_166187659.1, 121 aa)
- Lpd, Dihydrolipoyl dehydrogenase (COG1249; EC 1.8.1.4): G8E03_RS02380 (WP_166188258.1, 677 aa), G8E03_RS10080 (WP_166191230.1, 463 aa), G8E03_RS13810 (WP_166193089.1, 449 aa), G8E03_RS14485 (WP_166193457.1, 461 aa), G8E03_RS14695 (WP_166193572.1, 471 aa), G8E03_RS16760 (WP_166195325.1, 483 aa), G8E03_RS16765 (WP_166195328.1, 449 aa)
  N(6)-[(R)-dihydrolipoyl]-L-lysyl-[protein] + NAD(+) = N(6)-[(R)-lipoyl]-L-lysyl-[protein] + NADH + H(+)
